MapMan bin: Cell wall organisation > cutin and suberin > cutin polyester biosynthesis
Species: Solanum tuberosum
Database: MapMan bin assignment (Mercator4 v7, UniTato)
Identifier: 21.8.5
Parent bin: Cell wall organisation > cutin and suberin
Child terms with annotated genes: Cell wall organisation > cutin and suberin > cutin polyester biosynthesis > lysophospholipase *(BDG) (3); 21 > 8 > 5 > 2 (6); 21 > 8 > 5 > 3 (1)

Cell wall organisation > cutin and suberin > cutin polyester biosynthesis > lysophospholipase *(BDG) (3):
Soltu.DM.10G025900, Soltu.DM.08G005110, Soltu.DM.08G030070

21 > 8 > 5 > 2 (6):
- PGSC0003DMG400018956
- Soltu.DM.04G019810
- Soltu.DM.04G019850
- Soltu.DM.06G034020
- Soltu.DM.11G007720
- Sotub09g018450

21 > 8 > 5 > 3 (1):
Soltu.DM.03G018100
